One subsystem of AGORA2 Aeromicrobium massiliense JC14, a genome-scale metabolic model of Aeromicrobium massiliense JC14, version 2.01: 4 reactions and 9 genes.

1. (5-Glutamyl)-peptide:amino-acid 5-glutamyltransferase, EC 2.3.2.2
   L-3-Cyanoalanine + L-glutamate + H+ ⇌ gamma-Glutamyl-beta-cyanoalanine + H2O  (cytosol)
   Genes: HGAM_RS13095 or HGAM_RS00745 or HGAM_RS07850

2. (5-Glutamyl)-peptide:amino-acid 5-glutamyltransferase, EC 2.3.2.2
   L-3-Cyanoalanine + L-glutamate + 2 H+ → gamma-Glutamyl-3-aminopropiononitrile + CO2 + H2O  (cytosol)
   Genes: HGAM_RS00745 or HGAM_RS07850 or HGAM_RS13095

3. Alanyl Aminopeptidase (Cys-Gly), EC 3.4.11.1, 3.4.11.2, 3.4.11.23, 3.4.13.-, 3.4.13.18
   L-cysteinylglycine + H2O → L-cysteine + Glycine  (cytosol)
   Genes: (HGAM_RS01095 or HGAM_RS04710 or HGAM_RS14535) or HGAM_RS15070 or HGAM_RS16115 or HGAM_RS13450

4. Gamma-glutamyltransferase, EC 2.3.2.2
   L-cysteinylglycine + L-glutamate → Reduced glutathione + H2O  (cytosol)
   Genes: HGAM_RS13095 or HGAM_RS00745 or HGAM_RS07850

Subsystem: Glutathione metabolism